Phenylalanine, tyrosine and tryptophan biosynthesis - Heterocephalus glaber (naked mole-rat)
KEGG pathway hgl00400
Organism: Heterocephalus glaber (naked mole-rat) (Eukaryotes > Animals > Mammals > Rodents)
Derived from the reference map by orthology, which does not show that the pathway is active here.
Class: Metabolism > Amino acid metabolism

Reactions:
- Phenylpyruvate <=> L-Phenylalanine. L-Phenylalanine + 2-Oxoglutarate <=> Phenylpyruvate + L-Glutamate (R00694, EC 2.6.1.1, 2.6.1.5). Catalysed by tyrosine aminotransferase: Tat (101698939); aspartate aminotransferase, cytoplasmic: Got1 (101713030), Got1l1 (101721522); aspartate aminotransferase, mitochondrial: Got2 (101712695).
- 3-(4-Hydroxyphenyl)pyruvate <=> L-Tyrosine. L-Tyrosine + 2-Oxoglutarate <=> 3-(4-Hydroxyphenyl)pyruvate + L-Glutamate (R00734, EC 2.6.1.1, 2.6.1.5). Catalysed by tyrosine aminotransferase: Tat; aspartate aminotransferase, cytoplasmic: Got1, Got1l1; aspartate aminotransferase, mitochondrial: Got2.
- L-Phenylalanine => Phenylpyruvate. L-Phenylalanine + H2O + Oxygen <=> Phenylpyruvate + Ammonia + Hydrogen peroxide (R00689, EC 1.4.3.2). Catalysed by L-amino-acid oxidase: Il4i1 (101710424).
- L-Phenylalanine => L-Tyrosine. Tetrahydrobiopterin + L-Phenylalanine + Oxygen <=> Dihydrobiopterin + L-Tyrosine + H2O (R01795, EC 1.14.16.1). Catalysed by phenylalanine-4-hydroxylase: Pah (101705870).
- L-Tyrosine => 3-(4-Hydroxyphenyl)pyruvate. L-Tyrosine + H2O + Oxygen <=> 3-(4-Hydroxyphenyl)pyruvate + Ammonia + Hydrogen peroxide (R00729, EC 1.4.3.2). Catalysed by L-amino-acid oxidase: Il4i1.

Compounds on the reference map, across all species:
Phosphoenolpyruvate; L-Tryptophan; L-Phenylalanine; L-Tyrosine; Anthranilate; 5-Phospho-alpha-D-ribose 1-diphosphate; Phenylpyruvate; 3,4-Dihydroxybenzoate; Chorismate; Prephenate; D-Erythrose 4-phosphate; Quinate; D-Fructose 1,6-bisphosphate; L-Aspartate 4-semialdehyde; Indole; Shikimate; 3-Hydroxybenzoate; L-Arogenate; 3-Dehydroquinate; D-Fructose 1-phosphate; 3-(4-Hydroxyphenyl)pyruvate; 5-O-(1-Carboxyvinyl)-3-phosphoshikimate; 1-(2-Carboxyphenylamino)-1-deoxy-D-ribulose 5-phosphate; 3-Dehydroshikimate; Shikimate 3-phosphate; Indoleglycerol phosphate; N-(5-Phospho-D-ribosyl)anthranilate; 2-Dehydro-3-deoxy-D-arabino-heptonate 7-phosphate; 6-Deoxy-5-ketofructose 1-phosphate; 2-Amino-3,7-dideoxy-D-threo-hept-6-ulosonic acid; L-Homophenylalanine; 2-Oxo-4-phenylbutyric acid; 2-Benzylmalic acid; 3-Benzylmalic acid; (4R,5R)-4,5-Dihydroxycyclohexa-1(6),2-diene-1-carboxylate

Related pathways:
- Glycolysis / Gluconeogenesis; Pentose phosphate pathway; Ubiquinone and other terpenoid-quinone biosynthesis; Tyrosine metabolism; Phenylalanine metabolism; Tryptophan metabolism; Folate biosynthesis
